# Fluorobenzoate degradation - Draconibacterium orientale
KEGG pathway dori00364
Organism: Draconibacterium orientale (Prokaryotes > Bacteria > Bacteroidota > Draconibacterium)
The steps and any description are KEGG's general ones. This genome's genes are matched to them by orthology.
Class: Metabolism > Xenobiotics biodegradation and metabolism

Reactions
* 5-Fluoromuconolactone => 2-Maleylacetate. 5-Fluoromuconolactone + H2O <=> 2-Maleylacetate + Hydrofluoric acid (R08120, EC 3.1.1.45). Catalysed by carboxymethylenebutenolidase: FH5T_14485.
* 4-Fluoromuconolactone => 2-Maleylacetate. 4-Fluoromuconolactone + H2O <=> 2-Maleylacetate + Hydrofluoric acid (R08121, EC 3.1.1.45). Catalysed by carboxymethylenebutenolidase: FH5T_14485.
